D-alanine biosynthesis in Rhodococcus wratislaviensis NBRC 100605

Class: Amino-acid biosynthesis. Proteins placed by automatic annotation (unreviewed entries).

Sub-pathway: D-alanine from L-alanine
Step 1 of 1: alanine racemase (EC 5.1.1.1). Genes: alr (RW1_096_02300, X0RIY1)
  L-alanine = D-alanine [RHEA:20249]
